Organism: Blastococcus xanthinilyticus. Proteins placed by automatic annotation (unreviewed entries).

Member: thymidylate synthase (EC 2.1.1.45). Genes: thyA (BD833_11679, A0A5S5CMV1)
  dUMP + (6R)-5,10-methylene-5,6,7,8-tetrahydrofolate = 7,8-dihydrofolate + dTMP [RHEA:12104]
Member: thymidylate synthase (FAD) (EC 2.1.1.148). Genes: thyX (BD833_11680, A0A5S5CQC8)
  dUMP + (6R)-5,10-methylene-5,6,7,8-tetrahydrofolate + NADPH + H(+) = dTMP + (6S)-5,6,7,8-tetrahydrofolate + NADP(+) [RHEA:29043]

Pathway: dTTP biosynthesis (pyrimidine metabolism) in Blastococcus xanthinilyticus.
